Organism: Phyllobacterium trifolii. Proteins placed by automatic annotation (unreviewed entries).

Member: glutathione gamma-glutamate hydrolase (EC 3.4.19.13); gamma-glutamyltransferase (EC 2.3.2.2). Genes: FHS21_003492 (A0A839U7G9)
  glutathione + H2O = L-cysteinylglycine + L-glutamate [RHEA:28807]
  an N-terminal (5-L-glutamyl)-[peptide] + an alpha-amino acid = 5-L-glutamyl amino acid + an N-terminal L-alpha-aminoacyl-[peptide] [RHEA:23904]
  an S-substituted glutathione + H2O = an S-substituted L-cysteinylglycine + L-glutamate [RHEA:59468]

Pathway: glutathione metabolism (sulfur metabolism) in Phyllobacterium trifolii.
